D-alanine biosynthesis in Eubacterium pyruvativorans

Class: Amino-acid biosynthesis. Proteins placed by automatic annotation (unreviewed entries).

Sub-pathway: D-alanine from L-alanine
Step 1 of 1: alanine racemase (EC 5.1.1.1). Genes: SAMN05216508_1325 (A0A1I7I5G6)
  L-alanine = D-alanine [RHEA:20249]
